D-ribose degradation in Neolewinella litorea

Class: Carbohydrate metabolism. Proteins placed by automatic annotation (unreviewed entries).

Sub-pathway: D-ribose 5-phosphate from beta-D-ribopyranose
Step 2 of 2: ribokinase (EC 2.7.1.15). Genes: rbsK (E4021_01340, A0A4S4NS63)
  D-ribose + ATP = D-ribose 5-phosphate + ADP + H(+) [RHEA:13697]
